Prephenate biosynthesis in Fusarium tricinctum

Class: Metabolic intermediate biosynthesis. Proteins placed by automatic annotation (unreviewed entries).

Sub-pathway: prephenate from chorismate
Step 1 of 1: chorismate mutase (EC 5.4.99.5). Genes: BKA59DRAFT_515109 (A0A8K0W8Y8)
  chorismate = prephenate [RHEA:13897]
